Phenylalanine, tyrosine and tryptophan biosynthesis - Caldicellulosiruptor changbaiensis
KEGG pathway ccha00400
Organism: Caldicellulosiruptor changbaiensis (Prokaryotes > Bacteria > other Bacillota > Caldicellulosiruptor)
Derived from the reference map by orthology, which does not show that the pathway is active here.
Class: Metabolism > Amino acid metabolism

## Tryptophan biosynthesis, chorismate => tryptophan (module M00023, complete in this genome)
1. Chorismate => Anthranilate. Chorismate + Ammonia <=> Anthranilate + Pyruvate + H2O (R00985, EC 4.1.3.27). Catalysed by anthranilate synthase component I: ELD05_04945; anthranilate synthase component II: ELD05_04950. Alternatively: Chorismate + L-Glutamine <=> Anthranilate + Pyruvate + L-Glutamate (R00986, EC 4.1.3.27). Catalysed by anthranilate synthase component I: ELD05_04945; anthranilate synthase component II: ELD05_04950.
2. Anthranilate <=> N-(5-Phospho-D-ribosyl)anthranilate. N-(5-Phospho-D-ribosyl)anthranilate + Diphosphate <=> Anthranilate + 5-Phospho-alpha-D-ribose 1-diphosphate (R01073, EC 2.4.2.18). Catalysed by anthranilate phosphoribosyltransferase: trpD (ELD05_04955).
3. N-(5-Phospho-D-ribosyl)anthranilate <=> 1-(2-Carboxyphenylamino)-1-deoxy-D-ribulose 5-phosphate (R03509, EC 5.3.1.24). Catalysed by phosphoribosylanthranilate isomerase: ELD05_04965.
4. 1-(2-Carboxyphenylamino)-1-deoxy-D-ribulose 5-phosphate <=> Indoleglycerol phosphate. 1-(2-Carboxyphenylamino)-1-deoxy-D-ribulose 5-phosphate <=> Indoleglycerol phosphate + CO2 + H2O (R03508, EC 4.1.1.48). Catalysed by indole-3-glycerol phosphate synthase: trpC (ELD05_04960).
5. Indoleglycerol phosphate <=> L-Tryptophan. L-Serine + Indoleglycerol phosphate <=> L-Tryptophan + D-Glyceraldehyde 3-phosphate + H2O (R02722, EC 4.2.1.20). Catalysed by tryptophan synthase alpha chain: ELD05_04975; tryptophan synthase beta chain: trpB (ELD05_04970).

## Shikimate pathway, phosphoenolpyruvate + erythrose-4P => chorismate (module M00022, partly present)
1. Phosphoenolpyruvate + D-Erythrose 4-phosphate => 2-Dehydro-3-deoxy-D-arabino-heptonate 7-phosphate. Phosphoenolpyruvate + D-Erythrose 4-phosphate + H2O <=> 2-Dehydro-3-deoxy-D-arabino-heptonate 7-phosphate + Orthophosphate (R01826, EC 2.5.1.54). Catalysed by 3-deoxy-7-phosphoheptulonate synthase: aroF (ELD05_04165).
2. 2-Dehydro-3-deoxy-D-arabino-heptonate 7-phosphate => 3-Dehydroquinate. 2-Dehydro-3-deoxy-D-arabino-heptonate 7-phosphate <=> 3-Dehydroquinate + Orthophosphate (R03083, EC 4.2.3.4). Catalysed by 3-dehydroquinate synthase: aroB (ELD05_06730).
3. 3-Dehydroquinate <=> 3-Dehydroshikimate. 3-Dehydroquinate <=> 3-Dehydroshikimate + H2O (R03084, EC 4.2.1.10). Catalysed by 3-dehydroquinate dehydratase II: aroQ (ELD05_04935).
4. 3-Dehydroshikimate <=> Shikimate. Reaction R02413. No gene is listed for this step.
5. Shikimate => Shikimate 3-phosphate. ATP + Shikimate <=> ADP + Shikimate 3-phosphate (R02412, EC 2.7.1.71). Catalysed by shikimate kinase: ELD05_04925.
6. Shikimate 3-phosphate <=> 5-O-(1-Carboxyvinyl)-3-phosphoshikimate. Phosphoenolpyruvate + Shikimate 3-phosphate <=> Orthophosphate + 5-O-(1-Carboxyvinyl)-3-phosphoshikimate (R03460, EC 2.5.1.19). Catalysed by 3-phosphoshikimate 1-carboxyvinyltransferase: aroA (ELD05_04155).
7. 5-O-(1-Carboxyvinyl)-3-phosphoshikimate => Chorismate. 5-O-(1-Carboxyvinyl)-3-phosphoshikimate <=> Chorismate + Orthophosphate (R01714, EC 4.2.3.5). Catalysed by chorismate synthase: ELD05_07080.

## Phenylalanine biosynthesis, chorismate => phenylpyruvate => phenylalanine (module M00024, partly present)
1. Chorismate <=> Prephenate (R01715, EC 5.4.99.5). Catalysed by chorismate mutase: aroH (ELD05_06855); chorismate mutase: ELD05_09920.
2. Prephenate => Phenylpyruvate. Prephenate <=> Phenylpyruvate + H2O + CO2 (R01373, EC 4.2.1.51). Catalysed by prephenate dehydratase: pheA (ELD05_04340).
3. Phenylpyruvate <=> L-Phenylalanine. L-Phenylalanine + 2-Oxoglutarate <=> Phenylpyruvate + L-Glutamate (R00694, EC 2.6.1.1, 2.6.1.9). Catalysed by aspartate aminotransferase: ELD05_08545; histidinol-phosphate aminotransferase: ELD05_04170, hisC (ELD05_06030).

## Tyrosine biosynthesis, chorismate => HPP => tyrosine (module M00025, partly present)
1. Chorismate <=> Prephenate. Reaction R01715 (aroH, ELD05_09920), as in step 1 of module M00024.
2. Prephenate <=> 3-(4-Hydroxyphenyl)pyruvate. Prephenate + NAD+ <=> 3-(4-Hydroxyphenyl)pyruvate + CO2 + NADH + H+ (R01728, EC 1.3.1.12). Catalysed by prephenate dehydrogenase: ELD05_04160.
3. 3-(4-Hydroxyphenyl)pyruvate <=> L-Tyrosine. L-Tyrosine + 2-Oxoglutarate <=> 3-(4-Hydroxyphenyl)pyruvate + L-Glutamate (R00734, EC 2.6.1.1, 2.6.1.9). Catalysed by aspartate aminotransferase: ELD05_08545; histidinol-phosphate aminotransferase: ELD05_04170, hisC.

## Further reactions
- L-Arogenate => L-Phenylalanine. L-Arogenate <=> L-Phenylalanine + H2O + CO2 (R00691, EC 4.2.1.51). Catalysed by prephenate dehydratase: pheA.
- Indoleglycerol phosphate <=> Indole. Indoleglycerol phosphate <=> Indole + D-Glyceraldehyde 3-phosphate (R02340, EC 4.2.1.20). Catalysed by tryptophan synthase alpha chain: ELD05_04975; tryptophan synthase beta chain: trpB.
- Indole => L-Tryptophan. L-Serine + Indole <=> L-Tryptophan + H2O (R00674, EC 4.2.1.20). Catalysed by tryptophan synthase alpha chain: ELD05_04975; tryptophan synthase beta chain: trpB.

## Modules complete in this genome
- Tryptophan biosynthesis, chorismate => tryptophan (M00023)
